Organism: Alkalibacterium subtropicum. Proteins placed by automatic annotation (unreviewed entries).

Other members. Genes: SAMN04488102_102179 (A0A1I1FNB7), SAMN04488102_103249 (A0A1I1GV71)

Pathway: staphyloxanthin biosynthesis (carotenoid biosynthesis) in Alkalibacterium subtropicum.
